225915.5 (emmamglass/ProbioticsAndWomensHealth): Glyoxylate and dicarboxylate metabolism
Organism: Paenibacillus timonensis
11 reactions and 30 genes.
The model file names no subsystems; reactions are grouped by the subsystem or pathway that their identifiers have in BiGG, VMH, KEGG or MetaCyc, so a group may be only a fragment of its pathway.
Gene identifiers with a prefix, such as pod:PODO_27080, appear to be sequence matches in KEGG and can belong to other species.

1. Oxalate Decarboxylase (rxn34248_c), EC 4.1.1.2
   Oxalate + H+ → CO2 + Formate  (cytosol)
   Genes: pod:PODO_27080 or mtun:MTUNDRAET4_2865

2. Nad+ Oxidoreductase (rxn33328_c), EC 1.17.1.9, 1.2.1.2
   NAD + Formate → NADH + CO2  (cytosol)
   Genes: ali:AZOLI_p10068

3. Formyltetrahydrofolate Hydrolase (rxn32194_c), EC 3.5.1.10
   H2O + 10-Formyltetrahydrofolate ⇌ Formate + H+ + Tetrahydrofolate  (cytosol)
   Genes: tbh:Tbon_13540 or plut:EI981_21855

4. Aminomethyltransferase (rxn19763_c), EC 1.4.4.2, 1.8.1.4, 2.1.2.10
   NAD + Glycine + Tetrahydrofolate ⇌ 5-10-Methylenetetrahydrofolate + NADH + CO2 + NH3  (cytosol)
   Genes: plen:EIM92_15570 or pbd:PBOR_33245 or pyg:AWM70_09545 or ssan:NX02_15605 or plw:D5F53_33060 or pyg:AWM70_09555 or plen:EIM92_13715 or ppm:PPSC2_18865

5. Phosphoglycolate Phosphatase, Glyoxysomal (rxn35247_c), EC 3.1.3.18
   2-Phosphoglycolate + H2O → Phosphate + Glycolate  (cytosol)
   Genes: palb:EJC50_05920 or psab:PSAB_17015 or bpb:bpr_I0670 or cpaf:C6V80_01445 or plen:EIM92_19680

6. (S)-2-Hydroxy-Acid Oxidase (rxn34231_c), EC 1.1.3.15
   O2 + Glycolate → H2O2 + Glyoxalate  (cytosol)
   Genes: dms:E8L03_10965 or lfb:C1X05_14510 or bts:Btus_1991 or anx:ACH33_16120

7. Glyoxylate Reductase (Nadp+) (rxn32871_c), EC 1.1.1.26, 1.1.1.79
   NADP + Glycolate ⇌ NADPH + Glyoxalate + H+  (cytosol)
   Genes: plen:EIM92_20560

8. 2-Keto-4-Hydroxyglutaric Aldolase (rxn18964_c), EC 4.1.3.16, 4.1.3.42
   4-Hydroxy-2-oxoglutarate ⇌ Pyruvate + Glyoxalate  (cytosol)
   Genes: pms:KNP414_00580 or kbs:EPA93_24885

9. Glycolate dehydrogenase (NAD) (rxn34300_c), EC 1.1.1.26, 1.1.1.29, 1.1.99.14
   NAD + Glycolate ⇌ NADH + Glyoxalate + H+  (cytosol)
   Genes: afla:FHG64_18250

10. (2S)-ethylmalonyl-CoA epimerase (rxn16825_c), EC 5.1.99.1
   Ethylmalonyl-CoA ⇌ (2R)-ethylmalonyl-CoA  (cytosol)
   Genes: tto:Thethe_01949 or pri:PRIO_1823

11. CAT (rxn31381_c), EC 1.11.1.21, 1.11.1.6
   2 H2O2 → 2 H2O + O2  (cytosol)
   Genes: plut:EI981_27020 or rsa:RSal33209_0845

Genes: dms:E8L03_10965, lfb:C1X05_14510, bts:Btus_1991, anx:ACH33_16120, pod:PODO_27080, mtun:MTUNDRAET4_2865, palb:EJC50_05920, psab:PSAB_17015, bpb:bpr_I0670, cpaf:C6V80_01445, plen:EIM92_19680, tto:Thethe_01949, pri:PRIO_1823, ali:AZOLI_p10068, plut:EI981_27020, rsa:RSal33209_0845, plen:EIM92_20560, plen:EIM92_15570, pbd:PBOR_33245, pyg:AWM70_09545, ssan:NX02_15605, plw:D5F53_33060, pyg:AWM70_09555, plen:EIM92_13715, ppm:PPSC2_18865, pms:KNP414_00580, kbs:EPA93_24885, afla:FHG64_18250, tbh:Tbon_13540, plut:EI981_21855